A KEGG organism pathway
Organism: Phytophthora sojae (Eukaryotes > Protists > Stramenopiles > Oomycetes)
Genes are placed on KEGG's reference pathway by orthology. The organism may not use every step.

Interactions and regulation (reference wiring, genes placed by orthology):
Key: -> activation, -| inhibition, => induced expression, =| repressed expression, --- binding, -+- dissociation, ..> indirect effect, -/- lost interaction, ... state change.
PHYSODRAFT_288419 [RAN] --- PHYSODRAFT_509857 [XPO1]

Genes:
PHYSODRAFT_460736: hypothetical protein [K04498; EC 2.3.1.48]
PHYSODRAFT_483048: hypothetical protein [K04498; EC 2.3.1.48]
PHYSODRAFT_491564: hypothetical protein [K04498; EC 2.3.1.48]
PHYSODRAFT_285920: hypothetical protein [K06062; EC 2.3.1.48]
PHYSODRAFT_288419: GTP-binding protein [K07936]
PHYSODRAFT_353940: hypothetical protein [K09578; EC 5.2.1.8]
PHYSODRAFT_354542: hypothetical protein [K09578; EC 5.2.1.8]
PHYSODRAFT_350746: hypothetical protein [K11648]
PHYSODRAFT_351120: hypothetical protein [K11648]
PHYSODRAFT_509857: hypothetical protein [K14290]
PHYSODRAFT_300058: hypothetical protein [K15436]
PHYSODRAFT_343761: hypothetical protein [K15436]
PHYSODRAFT_359228: hypothetical protein [K15436]
PHYSODRAFT_307745: hypothetical protein [K22544; EC 3.1.5.-]
PHYSODRAFT_554498: hypothetical protein [K22544; EC 3.1.5.-]
PHYSODRAFT_566508: hypothetical protein [K22544; EC 3.1.5.-]

The pathway described above: Viral life cycle - HIV-1 - Phytophthora sojae
KEGG pathway psoj03250
Class: Genetic Information Processing > Information processing in viruses
